Tricarboxylic acid cycle in Mariniradius saccharolyticus AK6

Class: Carbohydrate metabolism. Proteins placed by automatic annotation (unreviewed entries).

Sub-pathway: (S)-malate from fumarate
Step 1 of 1: fumarate hydratase (EC 4.2.1.2). Genes: fumC (C943_02344, M7XRM6)
  (S)-malate = fumarate + H2O [RHEA:12460]

Sub-pathway: isocitrate from oxaloacetate
Step 1 of 2: citrate synthase (unknown stereospecificity) (EC 2.3.3.16); citrate (Si)-synthase (EC 2.3.3.1). Genes: C943_02101 (M7Y2L0)
  oxaloacetate + acetyl-CoA + H2O = citrate + CoA + H(+) [RHEA:16845]
Step 2 of 2: aconitate hydratase (EC 4.2.1.3). Genes: C943_03030 (M7Y2Z9)
  citrate = D-threo-isocitrate [RHEA:10336]

Sub-pathway: succinate from succinyl-CoA (ligase route)
Step 1 of 1: succinate--CoA ligase (ADP-forming) (EC 6.2.1.5); succinate--CoA ligase (GDP-forming) (EC 6.2.1.4). Genes: sucD (C943_02530, M7X9T9), sucC (C943_01074, M7XV46)
  succinate + ATP + CoA = succinyl-CoA + ADP + phosphate [RHEA:17661]
  GTP + succinate + CoA = succinyl-CoA + GDP + phosphate [RHEA:22120]
